Pathway: Phosphotransferase system (PTS) - Streptomyces coelicolor
KEGG pathway sco02060
Organism: Streptomyces coelicolor (Prokaryotes > Bacteria > Actinomycetota > Streptomyces)
The steps and any description are KEGG's general ones. This genome's genes are matched to them by orthology.
Class: Environmental Information Processing > Membrane transport

## Interactions and regulation (reference wiring, genes placed by orthology)
- Key: -> activation, -| inhibition, => induced expression, =| repressed expression, --- binding, -+- dissociation, ..> indirect effect, -/- lost interaction, ... state change.
- SC1A8A.11 -> ptsH (phosphorylation)
- ptsH -> SC1A8A.10; SCE19A.06/SCE19A.07; the complex of malX + SC1A8A.10; the complex of SCJ21.17c + SCJ33.01c (phosphorylation)
- SC1A8A.10 is linked to D-Glucose 6-phosphate (relation type not given)
- SCE19A.06/SCE19A.07 is linked to N-Acetyl-D-glucosamine 6-phosphate (relation type not given)
- The complex of malX + SC1A8A.10 is linked to Maltose 6'-phosphate/D-Glucose 6-phosphate (relation type not given)
- SC1A8A.10 is linked to Arbutin 6-phosphate/Salicin 6-phosphate/6-Phospho-beta-D-glucosyl-(1,4)-D-glucose (relation type not given)
- SC1A8A.10 is linked to N-Acetylmuramic acid 6-phosphate (relation type not given)
- SC1A8A.10 is linked to alpha,alpha'-Trehalose 6-phosphate (relation type not given)
- The complex of SCJ21.17c + SCJ33.01c is linked to L-Ascorbate 6-phosphate (relation type not given)
- ptsH -> SCE22.13c (phosphorylation)
- D-Glucose is linked to SC1A8A.10 (relation type not given)
- SCE22.14c is linked to beta-D-Fructose 1,6-bisphosphate (relation type not given)
- N-Acetyl-D-glucosamine is linked to SCE19A.06/SCE19A.07 (relation type not given)
- Maltose/D-Glucose is linked to the complex of malX + SC1A8A.10 (relation type not given)
- Arbutin/Salicin/Cellobiose is linked to SC1A8A.10 (relation type not given)
- alpha,alpha-Trehalose is linked to SC1A8A.10 (relation type not given)
- N-Acetylmuramate is linked to SC1A8A.10 (relation type not given)
- Ascorbate is linked to the complex of SCJ21.17c + SCJ33.01c (relation type not given)

## Genes
- SC1A8A.11 (SCO1391): phosphoenolpyruvate-protein phosphotransferase [K08483; EC 2.7.3.9]
- ptsH (SCO5841): phosphocarrier protein hpr [K02784]
- SC1A8A.10 (SCO1390): putative PTS system sugar phosphotransferase component IIA [K02777; EC 2.7.1.-]
- SCE19A.06 (SCO2906): putative PTS transmembrane component [K02804; EC 2.7.1.193]
- SCE19A.07 (SCO2907): putative PTS transmembrane component [K02804; EC 2.7.1.193]
- malX (SCO0434): sugar phosphotransferase [K02791; EC 2.7.1.199, 2.7.1.208]
- SCJ33.01c (SCO0137): possible sugar-transport protein [K02821; EC 2.7.1.194]
- SCJ21.17c (SCO0136): putative integral membrane protein [K03475]
- SCE22.13c (SCO3196): putative fructose-specific permease [K02770; EC 2.7.1.202]
- SCE22.14c (SCO3197): putative 1-phosphofructokinase [K00882; EC 2.7.1.56]
